Organism: Amaricoccus solimangrovi. Proteins placed by automatic annotation (unreviewed entries).

Member: L-erythrulose-1-phosphate isomerase (EC 5.3.1.33). Genes: tpiA (FJM51_20155, A0A501WJR8)
  L-erythrulose 1-phosphate = D-erythrulose 4-phosphate [RHEA:49588]

Pathway: erythritol degradation (carbohydrate metabolism) in Amaricoccus solimangrovi.
